Pentose phosphate pathway - Halorussus limi
KEGG pathway halx00030
Organism: Halorussus limi (Prokaryotes > Archaea > Methanobacteriota > Halorussus)
Genes are placed on KEGG's reference pathway by orthology. The organism may not use every step.
Class: Metabolism > Carbohydrate metabolism

The pentose phosphate pathway is a process of glucose turnover that produces NADPH as reducing equivalents and pentoses as essential parts of nucleotides. There are two different phases in the pathway. One is irreversible oxidative phase in which glucose-6P is converted to ribulose-5P by oxidative decarboxylation, and NADPH is generated. The other is reversible non-oxidative phase in which phosphorylated sugars are interconverted to generate xylulose-5P, ribulose-5P, and ribose-5P. Phosphoribosyl pyrophosphate (PRPP) formed from ribose-5P is an activated compound used in the biosynthesis of histidine and purine/pyrimidine nucleotides. This pathway map also shows the Entner-Doudoroff pathway where 6-P-gluconate is dehydrated and then cleaved into pyruvate and glyceraldehyde-3P.

[Semi-phosphorylative Entner-Doudoroff pathway, gluconate/galactonate => glycerate-3P (module M00633, partly present)]
1. D-Gluconic acid => 2-Dehydro-3-deoxy-D-gluconate. D-Gluconic acid <=> 2-Dehydro-3-deoxy-D-gluconate + H2O (R01538, EC 4.2.1.140). Catalysed by gluconate/galactonate dehydratase: M0R89_12595.
2. 2-Dehydro-3-deoxy-D-gluconate => 2-Dehydro-3-deoxy-6-phospho-D-gluconate. ATP + 2-Dehydro-3-deoxy-D-gluconate <=> ADP + 2-Dehydro-3-deoxy-6-phospho-D-gluconate (R01541, EC 2.7.1.178, 2.7.1.45). Catalysed by 2-dehydro-3-deoxygluconokinase: M0R89_08040.
3. 2-Dehydro-3-deoxy-6-phospho-D-gluconate <=> D-Glyceraldehyde 3-phosphate + Pyruvate. Reaction R05605. No gene is listed for this step.
4. New starting compound: D-Galactonate => 2-Dehydro-3-deoxy-D-galactonate. D-Galactonate <=> 2-Dehydro-3-deoxy-D-galactonate + H2O (R03033, EC 4.2.1.140). Catalysed by gluconate/galactonate dehydratase: M0R89_12595.
5. 2-Dehydro-3-deoxy-D-galactonate => 2-Dehydro-3-deoxy-6-phospho-D-galactonate. Reaction R03387. No gene is listed for this step.
6. 2-Dehydro-3-deoxy-6-phospho-D-galactonate => D-Glyceraldehyde 3-phosphate. Reaction R01064. No gene is listed for this step.
7. D-Glyceraldehyde 3-phosphate => 3-Phospho-D-glycerate. D-Glyceraldehyde 3-phosphate + NADP+ + H2O <=> 3-Phospho-D-glycerate + NADPH + H+ (R01058, EC 1.2.1.90). Catalysed by glyceraldehyde-3-phosphate dehydrogenase [NAD(P)+]: M0R89_14390. Alternatively: D-Glyceraldehyde 3-phosphate + NAD+ + H2O <=> 3-Phospho-D-glycerate + NADH + H+ (R10860, EC 1.2.1.90). Catalysed by glyceraldehyde-3-phosphate dehydrogenase [NAD(P)+]: M0R89_14390.

[Pentose phosphate pathway, oxidative phase, glucose-6P => ribulose-5P (module M00006, partly present)]
1. beta-D-Glucose 6-phosphate => D-Glucono-1,5-lactone 6-phosphate. beta-D-Glucose 6-phosphate + NAD+ <=> D-Glucono-1,5-lactone 6-phosphate + NADH + H+ (R10907, EC 1.1.1.388). Catalysed by NAD+ dependent glucose-6-phosphate dehydrogenase: M0R89_08310.
2. D-Glucono-1,5-lactone 6-phosphate => 6-Phospho-D-gluconate. Reaction R02035. No gene is listed for this step.
3. 6-Phospho-D-gluconate => D-Ribulose 5-phosphate. 6-Phospho-D-gluconate + NADP+ <=> D-Ribulose 5-phosphate + CO2 + NADPH + H+ (R01528, EC 1.1.1.44). Catalysed by 6-phosphogluconate dehydrogenase: gnd (M0R89_08135). Alternatively: 6-Phospho-D-gluconate + NAD+ <=> D-Ribulose 5-phosphate + CO2 + NADH + H+ (R10221, EC 1.1.1.343). Catalysed by 6-phosphogluconate dehydrogenase: gnd.

[Further reactions]
* D-Ribulose 5-phosphate <=> D-Ribose 5-phosphate. D-Ribose 5-phosphate <=> D-Ribulose 5-phosphate (R01056, EC 5.3.1.6). Catalysed by ribose 5-phosphate isomerase A: rpiA (M0R89_05455).
* D-Fructose 6-phosphate <=> alpha-D-Glucose 6-phosphate. alpha-D-Glucose 6-phosphate <=> D-Fructose 6-phosphate (R13199, EC 5.3.1.9). Catalysed by glucose-6-phosphate isomerase: M0R89_04190.
* alpha-D-Glucose 6-phosphate <=> beta-D-Glucose 6-phosphate (R02739, EC 5.3.1.9). Catalysed by glucose-6-phosphate isomerase: M0R89_04190.
* D-Fructose 1,6-bisphosphate <=> D-Glyceraldehyde 3-phosphate. D-Fructose 1,6-bisphosphate <=> Glycerone phosphate + D-Glyceraldehyde 3-phosphate (R01068, EC 4.1.2.13). Catalysed by fructose-bisphosphate aldolase, class I: M0R89_16705; fructose-bisphosphate aldolase / 2-amino-3,7-dideoxy-D-threo-hept-6-ulosonate synthase: M0R89_11070.
* D-Ribose 5-phosphate <=> 5-Phospho-alpha-D-ribose 1-diphosphate. ATP + D-Ribose 5-phosphate <=> AMP + 5-Phospho-alpha-D-ribose 1-diphosphate (R01049, EC 2.7.6.1). Catalysed by ribose-phosphate pyrophosphokinase: M0R89_07615.
* D-Glyceraldehyde => D-Glycerate. D-Glyceraldehyde + H2O + Oxidized ferredoxin <=> D-Glycerate + H+ + Reduced ferredoxin (R08571, EC 1.2.7.5). Catalysed by aldehyde:ferredoxin oxidoreductase: M0R89_03510, M0R89_04790, M0R89_04860.
* D-Fructose 1,6-bisphosphate => D-Fructose 6-phosphate. D-Fructose 1,6-bisphosphate + H2O <=> D-Fructose 6-phosphate + Orthophosphate (R00762, EC 3.1.3.11). Catalysed by fructose-1,6-bisphosphatase I: M0R89_16700.
* alpha-D-Glucose 6-phosphate <=> beta-D-Fructose 6-phosphate (R02740, EC 5.3.1.9). Catalysed by glucose-6-phosphate isomerase: M0R89_04190.
* D-Gluconic acid => 2-Keto-D-gluconic acid. D-Gluconic acid + FAD <=> 2-Keto-D-gluconic acid + FADH2 (R01741, EC 1.1.99.3). Catalysed by gluconate 2-dehydrogenase alpha chain: M0R89_18585; gluconate 2-dehydrogenase gamma chain: M0R89_18580.
* D-Glycerate => 2-Phospho-D-glycerate. D-Glycerate + ATP <=> 2-Phospho-D-glycerate + ADP (R08572, EC 2.7.1.165). Catalysed by glycerate 2-kinase: M0R89_21240.
* D-Glucose => D-Glucono-1,5-lactone. D-Glucose + Quinone <=> D-Glucono-1,5-lactone + Hydroquinone (R00305, EC 1.1.5.9). Catalysed by glucose dehydrogenase: M0R89_16915.
* alpha-D-Ribose 1-phosphate <=> D-Ribose 5-phosphate (R01057, EC 5.4.2.2, 5.4.2.7). Catalysed by phosphomannomutase / phosphoglucomutase: glmM (M0R89_07625); phosphopentomutase: M0R89_13380.
* 2-Deoxy-D-ribose 1-phosphate <=> 2-Deoxy-D-ribose 5-phosphate (R02749, EC 5.4.2.7). Catalysed by phosphopentomutase: M0R89_13380.
* 2-Deoxy-D-ribose 5-phosphate <=> D-Glyceraldehyde 3-phosphate. 2-Deoxy-D-ribose 5-phosphate <=> D-Glyceraldehyde 3-phosphate + Acetaldehyde (R01066, EC 4.1.2.4). Catalysed by deoxyribose-phosphate aldolase: deoC (M0R89_03615).
* D-Ribose 1,5-bisphosphate <=> D-Ribulose 1,5-bisphosphate (R10555, EC 5.3.1.29). Catalysed by ribose 1,5-bisphosphate isomerase: M0R89_03730.
* alpha-D-Ribose 1-phosphate => D-Ribose 1,5-bisphosphate. alpha-D-Ribose 1-phosphate + ATP <=> D-Ribose 1,5-bisphosphate + ADP (R13089, EC 2.7.1.239). Catalysed by alpha-D-ribose-1-phosphate 5-kinase (ATP): M0R89_03350.

[Other genes on the map]
* M0R89_12635: glucose 1-dehydrogenase [K22969; EC 1.1.1.47]
* M0R89_20385: glucose 1-dehydrogenase [K22969; EC 1.1.1.47]

[Compounds on the reference map, across all species]
Pyruvate; D-Glucose; D-Fructose 6-phosphate; D-Ribose 5-phosphate; D-Glyceraldehyde 3-phosphate; 5-Phospho-alpha-D-ribose 1-diphosphate; D-Ribose; 3-Phospho-D-glycerate; D-Glucono-1,5-lactone; D-Ribulose 5-phosphate; 2-Dehydro-3-deoxy-D-gluconate; beta-D-Glucose; D-Xylulose 5-phosphate; D-Gluconic acid; D-Glycerate; D-Erythrose 4-phosphate; 6-Phospho-D-gluconate; D-Fructose 1,6-bisphosphate; D-Glyceraldehyde; alpha-D-Ribose 1-phosphate; 2-Phospho-D-glycerate; alpha-D-Glucose 6-phosphate; 2-Deoxy-D-ribose 1-phosphate; 2-Deoxy-D-ribose 5-phosphate; D-Ribose 1,5-bisphosphate; beta-D-Glucose 6-phosphate; D-Ribulose 1,5-bisphosphate; 6-Phospho-2-dehydro-D-gluconate; D-Glucono-1,5-lactone 6-phosphate; Deoxyribose; Sedoheptulose; 2-Amino-2-deoxy-D-gluconate; 2-Dehydro-3-deoxy-6-phospho-D-gluconate; Sedoheptulose 7-phosphate; D-arabino-Hex-3-ulose 6-phosphate; 2-Keto-D-gluconic acid; D-Glucosaminate-6-phosphate

[Modules complete in this genome]
* PRPP biosynthesis, ribose-5P => PRPP (M00005)

[Related pathways]
* Glycolysis / Gluconeogenesis; Pentose and glucuronate interconversions; Galactose metabolism; Purine metabolism; Pyrimidine metabolism; Histidine metabolism; Glyoxylate and dicarboxylate metabolism; Vitamin B6 metabolism
